Biotin metabolism in Lelliottia amnigena
Subsystem of Lelliottia_amnigena_S4_bc4_testmultiplegenomes (TheMEMOLab/SalmonMicrobialGenomeAtlas_SMGA), a genome-scale metabolic model of Lelliottia amnigena. It holds 8 reactions and 9 genes.

reaction | equation | compartment | EC | gene rule | PMID
8-amino-7-oxononanoate synthase | L-alanine + H+ + Pimeloyl-CoA <-> 8-Amino-7-oxononanoate + CO2 + CoA | cytosol | 2.3.1.47 | Lelliottia_amnigena_S4_bc4__testmultiplegenomes.RAST.CDS.3681 | -
adenosylmethionine-8-amino-7-oxononanoate transaminase | 8-Amino-7-oxononanoate + S-Adenosyl-L-methionine <-> S-Adenosyl-4-methylthio-2-oxobutanoate + 7,8-Diaminononanoate | cytosol | 2.6.1.62 | Lelliottia_amnigena_S4_bc4__testmultiplegenomes.RAST.CDS.3679 | -
dethiobiotin synthase | ATP + CO2 + 7,8-Diaminononanoate -> ADP + Dethiobiotin + 3 H+ + phosphate | cytosol | 6.3.3.3 | Lelliottia_amnigena_S4_bc4__testmultiplegenomes.RAST.CDS.4459 or Lelliottia_amnigena_S4_bc4__testmultiplegenomes.RAST.CDS.3683 | -
biotin-[acetyl-CoA-carboxylase] ligase, irreversible | Biotinyl-5-AMP + Diphosphate -> ATP + Biotin + H+ | cytosol | - | Lelliottia_amnigena_S4_bc4__testmultiplegenomes.RAST.CDS.2151 or Lelliottia_amnigena_S4_bc4__testmultiplegenomes.RAST.CDS.2152 | -
Biotin sulfoxide reductase | d-biotin d-sulfoxide + H+ + NADH -> Biotin + H2O + NAD+ | cytosol | - | Lelliottia_amnigena_S4_bc4__testmultiplegenomes.RAST.CDS.2584 or Lelliottia_amnigena_S4_bc4__testmultiplegenomes.RAST.CDS.2584 or Lelliottia_amnigena_S4_bc4__testmultiplegenomes.RAST.CDS.2584 | -
Biotin sulfoxide reductase | d-biotin d-sulfoxide + H+ + NADPH -> Biotin + H2O + NADP+ | cytosol | 1.-.-.- | Lelliottia_amnigena_S4_bc4__testmultiplegenomes.RAST.CDS.2584 or Lelliottia_amnigena_S4_bc4__testmultiplegenomes.RAST.CDS.2584 | -
Holocarboxylase Synthestase (Biotin Protein Ligase) | Apocarboxylase (Lys residue) + Biotinyl-5-AMP -> AMP + Holocarboxylase (biotin covalent bound to Lys residue of apoC) + H+ | cytosol | - | Lelliottia_amnigena_S4_bc4__testmultiplegenomes.RAST.CDS.2151 or Lelliottia_amnigena_S4_bc4__testmultiplegenomes.RAST.CDS.2152 | -
biotin-carboxyl-carrier-protein:carbon-dioxide ligase (ADP-forming) | Holocarboxylase (biotin covalent bound to Lys residue of apoC) + ATP + Bicarbonate -> ADP + Carboxybiotin-carboxyl-carrier protein + H+ + phosphate | cytosol | - | (Lelliottia_amnigena_S4_bc4__testmultiplegenomes.RAST.CDS.2151 or Lelliottia_amnigena_S4_bc4__testmultiplegenomes.RAST.CDS.2152) and Lelliottia_amnigena_S4_bc4__testmultiplegenomes.RAST.CDS.1874 and Lelliottia_amnigena_S4_bc4__testmultiplegenomes.RAST.CDS.1875 | -